Pathway: Mismatch repair - Cedecea davisae
KEGG pathway cdav03430
Organism: Cedecea davisae (Prokaryotes > Bacteria > Enterobacteria > Cedecea)
Derived from the reference map by orthology, which does not show that the pathway is active here.
Only part of this genome's gene assignments is listed here.
Class: Genetic Information Processing > Replication and repair

DNA mismatch repair (MMR) is a highly conserved biological pathway that plays a key role in maintaining genomic stability. MMR corrects DNA mismatches generated during DNA replication, thereby preventing mutations from becoming permanent in dividing cells. MMR also suppresses homologous recombination and was recently shown to play a role in DNA damage signaling. Defects in MMR are associated with genome-wide instability, predisposition to certain types of cancer including HNPCC, resistance to certain chemotherapeutic agents, and abnormalities in meiosis and sterility in mammalian systems. The Escherichia coli MMR pathway has been extensively studied and is well characterized. In E. coli, the mismatch-activated MutS-MutL-ATP complex licenses MutH to incise the nearest unmethylated GATC sequence. UvrD and an exonuclease generate a gap. This gap is filled by pol III and DNA ligase. The GATC sites are then methylated by Dam. Several human MMR proteins have been identified based on their homology to E. coli MMR proteins. These include human homologs of MutS and MutL. Although E. coli MutS and MutL proteins are homodimers, human MutS and MutL homologs are heterodimers. The role of hemimethylated dGATC sites as a signal for strand discrimination is not conserved from E. coli to human. Human MMR is presumed to be nick-directed in vivo, and is thought to discriminate daughter and template strands using a strand-specific nick.

Genes
sbcB (ACG1VR_07945): exodeoxyribonuclease I [K01141; EC 3.1.11.1]
dnaE (ACG1VR_18890): DNA polymerase III subunit alpha [K02337; EC 2.7.7.7]
dnaN (ACG1VR_00450): DNA polymerase III subunit beta [K02338; EC 2.7.7.7]
dnaQ (ACG1VR_18725): DNA polymerase III subunit epsilon [K02342; EC 2.7.7.7]
dnaX (ACG1VR_05780): DNA polymerase III subunit gamma/tau [K02343; EC 2.7.7.7]
mutS (ACG1VR_04030): DNA mismatch repair protein MutS [K03555]
mutH (ACG1VR_03700): DNA mismatch repair protein MutH [K03573]
xseA (ACG1VR_05410): exodeoxyribonuclease VII large subunit [K03601; EC 3.1.11.6]
xseB (ACG1VR_17960): exodeoxyribonuclease VII small subunit [K03602; EC 3.1.11.6]
recJ (ACG1VR_03505): single-stranded-DNA-specific exonuclease [K07462; EC 3.1.-.-]
exoX (ACG1VR_09350): exodeoxyribonuclease X [K10857; EC 3.1.11.-]
